Alpha-ribazole biosynthesis in Geobacillus genomosp. 3

Class: Nucleoside biosynthesis. Proteins placed by automatic annotation (unreviewed entries).

Sub-pathway: alpha-ribazole from 5,6-dimethylbenzimidazole
Step 1 of 2: nicotinate-nucleotide--dimethylbenzimidazole phosphoribosyltransferase (EC 2.4.2.21). Genes: cobT (M493_09260, S6A260)
  5,6-dimethylbenzimidazole + nicotinate beta-D-ribonucleotide = alpha-ribazole 5'-phosphate + nicotinate + H(+) [RHEA:11196]
